Protein biosynthesis > translation elongation > eEF5(eIF5A) poly-P/G elongation factor
Arabidopsis thaliana, MapMan bin assignment (Mercator4 X4, Ensembl Plants 39)

Identifier: 17.4.5
Parent bin: Protein biosynthesis > translation elongation

Genes assigned to this bin (2):
- FBR12 (Eukaryotic translation initiation factor 5A-1 (eIF-5A 1) protein)
- ELF5A-3 (eukaryotic elongation factor 5A-3)
